L-methionine biosynthesis via de novo pathway in Streptomyces vinaceus

Class: Amino-acid biosynthesis. Proteins placed by automatic annotation (unreviewed entries).

Sub-pathway: L-homoserine from L-aspartate
Step 1 of 3: aspartate kinase (EC 2.7.2.4). Genes: CP980_15910 (A0A5J6J5F4)
  L-aspartate + ATP = 4-phospho-L-aspartate + ADP [RHEA:23776]
Step 2 of 3: aspartate-semialdehyde dehydrogenase (EC 1.2.1.11). Genes: asd (CP980_22000, A0A5J6J958)
  L-aspartate 4-semialdehyde + phosphate + NADP(+) = 4-phospho-L-aspartate + NADPH + H(+) [RHEA:24284]
Step 3 of 3: homoserine dehydrogenase (EC 1.1.1.3). Genes: CP980_10735 (A0A5J6JEI6)
  L-homoserine + NAD(+) = L-aspartate 4-semialdehyde + NADH + H(+) [RHEA:15757]
  L-homoserine + NADP(+) = L-aspartate 4-semialdehyde + NADPH + H(+) [RHEA:15761]

Sub-pathway: L-methionine from L-homocysteine (MetE route)
Step 1 of 1: 5-methyltetrahydropteroyltriglutamate--homocysteine S-methyltransferase (EC 2.1.1.14). Genes: metE (CP980_01515, A0A5J6J8F4)
  5-methyltetrahydropteroyltri-L-glutamate + L-homocysteine = tetrahydropteroyltri-L-glutamate + L-methionine [RHEA:21196]

Sub-pathway: L-methionine from L-homocysteine (MetH route)
Step 1 of 1: methionine synthase (EC 2.1.1.13). Genes: metH (CP980_26465, A0A5J6JEK2)
  (6S)-5-methyl-5,6,7,8-tetrahydrofolate + L-homocysteine = (6S)-5,6,7,8-tetrahydrofolate + L-methionine [RHEA:11172]

Sub-pathway: O-acetyl-L-homoserine from L-homoserine
Step 1 of 1: homoserine O-acetyltransferase (EC 2.3.1.31). Genes: metXA (CP980_33010, A0A5J6JL10)
  L-homoserine + acetyl-CoA = O-acetyl-L-homoserine + CoA [RHEA:13701]
